L-kynurenine degradation in Alpinimonas psychrophila

Class: Amino-acid degradation. Proteins placed by automatic annotation (unreviewed entries).

Sub-pathway: L-alanine and anthranilate from L-kynurenine
Step 1 of 1: kynureninase (EC 3.7.1.3). Genes: FB555_001822 (A0A7W3JUW7)
  L-kynurenine + H2O = anthranilate + L-alanine + H(+) [RHEA:16813]
  3-hydroxy-L-kynurenine + H2O = 3-hydroxyanthranilate + L-alanine + H(+) [RHEA:25143]
